Biosynthesis of unsaturated fatty acids - Pseudorhizobium banfieldiae
KEGG pathway rht01040
Organism: Pseudorhizobium banfieldiae (Prokaryotes > Bacteria > Alphaproteobacteria > Pseudorhizobium)
The steps and any description are KEGG's general ones. This genome's genes are matched to them by orthology.
Class: Metabolism > Lipid metabolism

## Reactions
Palmitoyl-CoA => Hexadecanoic acid. Palmitoyl-CoA + H2O <=> CoA + Hexadecanoic acid (R01274, EC 3.1.2.2, 3.1.2.20, 3.1.2.-). Catalysed by acyl-CoA thioesterase I: tesA (NT26_3532); acyl-CoA thioesterase II: Putative acyl-CoA thioesterase (NT26_3578); acyl-CoA thioesterase: NT26_1671.
